# RNA processing > pre-mRNA splicing > U2-type-intron-specific major spliceosome > U2 small nuclear ribonucleoprotein particle (snRNP) > protein factor (U2A)

Organism: Spirodela polyrhiza
Source: MapMan bin assignment (PLAZA 5.0)

Genes assigned to this bin (1):
- Spipo20G0007600

Identifier: 16.2.1.2.1
Parent bin: RNA processing > pre-mRNA splicing > U2-type-intron-specific major spliceosome > U2 small nuclear ribonucleoprotein particle (snRNP)
